Propanoate metabolism - Zobellia laminariae
KEGG pathway zla00640
Organism: Zobellia laminariae (Prokaryotes > Bacteria > Bacteroidota > Zobellia)
Derived from the reference map by orthology, which does not show that the pathway is active here.
Only part of this genome's gene assignments is listed here.
Class: Metabolism > Carbohydrate metabolism

## Propanoyl-CoA metabolism, propanoyl-CoA => succinyl-CoA (module M00741, partly present)
Step 1: Propanoyl-CoA => (S)-Methylmalonyl-CoA. Reaction R01859.
Step 2: (S)-Methylmalonyl-CoA <=> (R)-Methylmalonyl-CoA. (R)-Methylmalonyl-CoA <=> (S)-Methylmalonyl-CoA (R02765, EC 5.1.99.1). Catalysed by methylmalonyl-CoA/ethylmalonyl-CoA epimerase: Q5W13_06490, mce (Q5W13_08180).
Step 3: (R)-Methylmalonyl-CoA <=> Succinyl-CoA (R00833, EC 5.4.99.2). Catalysed by methylmalonyl-CoA mutase: Q5W13_05455.

## Further reactions
Propanoyl-CoA <=> Propenoyl-CoA. Propanoyl-CoA + Oxygen <=> Propenoyl-CoA + Hydrogen peroxide (R12356, EC 1.3.3.6). Catalysed by acyl-CoA oxidase: Q5W13_11800.
(2S,3R)-3-Hydroxybutane-1,2,3-tricarboxylate <=> Succinate. (2S,3R)-3-Hydroxybutane-1,2,3-tricarboxylate <=> Pyruvate + Succinate (R00409, EC 4.1.3.30). Catalysed by isocitrate/methylisocitrate lyase: Q5W13_15930.
Propanoyl-CoA <=> Propionyladenylate. Propionyladenylate + CoA <=> AMP + Propanoyl-CoA (R00926, EC 6.2.1.1). Catalysed by acetyl-CoA synthetase: acs (Q5W13_23835).
Propionyladenylate <=> Propanoate. ATP + Propanoate <=> Diphosphate + Propionyladenylate (R01354, EC 6.2.1.1). Catalysed by acetyl-CoA synthetase: acs.
Propanoyl phosphate <=> Propanoyl-CoA. Propanoyl-CoA + Orthophosphate <=> Propanoyl phosphate + CoA (R00921, EC 2.3.1.8). Catalysed by phosphate acetyltransferase: pta (Q5W13_11500).
Thiamin diphosphate + 2-Oxobutanoate => 2-(alpha-Hydroxypropyl)thiamine diphosphate. 2-Oxobutanoate + Thiamin diphosphate <=> 2-(alpha-Hydroxypropyl)thiamine diphosphate + CO2 (R10996, EC 1.2.4.4). Catalysed by 2-oxoisovalerate dehydrogenase E1 component: Q5W13_19750.
2-(alpha-Hydroxypropyl)thiamine diphosphate + Enzyme N6-(lipoyl)lysine <=> Enzyme N6-(S-propyldihydrolipoyl)lysine + Thiamin diphosphate (R10997, EC 1.2.4.4). Catalysed by 2-oxoisovalerate dehydrogenase E1 component: Q5W13_19750.
Enzyme N6-(dihydrolipoyl)lysine => Enzyme N6-(lipoyl)lysine. Enzyme N6-(dihydrolipoyl)lysine + NAD+ <=> Enzyme N6-(lipoyl)lysine + NADH + H+ (R07618, EC 1.8.1.4). Catalysed by dihydrolipoyl dehydrogenase: lpdA (Q5W13_02330).
Propanoate <=> Propanoyl phosphate. ATP + Propanoate <=> ADP + Propanoyl phosphate (R01353, EC 2.7.2.1). Catalysed by acetate kinase: Q5W13_11495.
Acetyl-CoA => Malonyl-CoA. ATP + Acetyl-CoA + HCO3- <=> ADP + Orthophosphate + Malonyl-CoA (R00742, EC 6.4.1.2). Catalysed by acetyl-CoA carboxylase, biotin carboxylase subunit: accC (Q5W13_07900); acetyl-CoA carboxylase biotin carboxyl carrier protein: accB (Q5W13_07905).
Methylglyoxal => Hydroxyacetone. Methylglyoxal + NADPH + H+ <=> Hydroxyacetone + NADP+ (R02528, EC 1.1.1.-). Catalysed by NADP-dependent alcohol dehydrogenase: Q5W13_20840.
(S)-Lactaldehyde <=> Methylglyoxal. (S)-Lactaldehyde + NADP+ <=> Methylglyoxal + NADPH + H+ (R02260, EC 1.1.1.283). Catalysed by methylglyoxal/glyoxal reductase: Q5W13_08860.
